Organism: Pelagicoccus albus. Proteins placed by automatic annotation (unreviewed entries).

Member: lipid IVA 3-deoxy-D-manno-octulosonic acid transferase (EC 2.4.99.12). Genes: H5P27_08810 (A0A7X1B5S8)
  lipid IVA (E. coli) + CMP-3-deoxy-beta-D-manno-octulosonate = alpha-Kdo-(2->6)-lipid IVA (E. coli) + CMP + H(+) [RHEA:28066]

Pathway: LPS core biosynthesis (bacterial outer membrane biogenesis) in Pelagicoccus albus.
